Organism: Prunus avium
Source: SweetcherryCyc enzyme list, placed on PMN pathways by enzyme name (computationally predicted pathway/genome database)

Reactions in order:
1. gibberellin A12 + a reduced [NADPH-hemoprotein reductase] + dioxygen => gibberellin A53 + an oxidized [NADPH-hemoprotein reductase] + H2O (EC 1.14.14)
   enzyme: gibberellin C13 oxidase, encoded by PAV_SC0001059.1_G520.1.MK, PAV_SC0000206.1_G230.1.MK, PAV_SC0000206.1_G300.1.BR, PAV_SC0001405.1_G1090.1.MK, PAV_SC0001405.1_G1100.1.MK, PAV_SC0001582.1_G050.1.MK
2. gibberellin A53 + 2-oxoglutarate + dioxygen => gibberellin44 (open lactone form) + CO2 + succinate (EC 1.14.11)
   enzyme: (gibberellin-53), 2-oxoglutarate:oxygen oxidoreductase, encoded by PAV_SC0000072.1_G640.1.MK, PAV_SC0000800.1_G100.1.BR, PAV_SC0000800.1_G110.1.BR, PAV_SC0000800.1_G120.1.BR, PAV_SC0000800.1_G130.1.BR, PAV_SC0000908.1_G280.1.MK, PAV_SC0001217.1_G030.1.MK, PAV_SC0001405.1_G250.1.MK, PAV_SC0002327.1_G090.1.BR, PAV_SC0002327.1_G100.1.BR, PAV_SC0002327.1_G130.1.BR
3. gibberellin44 (open lactone form) + 2-oxoglutarate + dioxygen => H2O + gibberellin A19 + succinate + CO2 (EC 1.14.11.12)
   enzyme: (gibberellin-44), 2-oxoglutarate:oxygen oxidoreductase, encoded by PAV_SC0000072.1_G640.1.MK, PAV_SC0000800.1_G100.1.BR, PAV_SC0000800.1_G110.1.BR, PAV_SC0000800.1_G120.1.BR, PAV_SC0000800.1_G130.1.BR, PAV_SC0000908.1_G280.1.MK, PAV_SC0001217.1_G030.1.MK, PAV_SC0001405.1_G250.1.MK, PAV_SC0002327.1_G090.1.BR, PAV_SC0002327.1_G100.1.BR, PAV_SC0002327.1_G130.1.BR
4. gibberellin A19 + 2-oxoglutarate + dioxygen => H+ + gibberellin A20 + 2 CO2 + succinate (EC 1.14.11)
   enzyme: (gibberellin-19), 2-oxoglutarate:oxygen oxidoreductase, encoded by PAV_SC0000072.1_G640.1.MK, PAV_SC0000800.1_G100.1.BR, PAV_SC0000800.1_G110.1.BR, PAV_SC0000800.1_G120.1.BR, PAV_SC0000800.1_G130.1.BR, PAV_SC0000908.1_G280.1.MK, PAV_SC0001217.1_G030.1.MK, PAV_SC0001405.1_G250.1.MK, PAV_SC0002327.1_G090.1.BR, PAV_SC0002327.1_G100.1.BR, PAV_SC0002327.1_G130.1.BR
5. gibberellin A20 + 2-oxoglutarate + dioxygen => gibberellin A1 + succinate + CO2 (EC 1.14.11.15)
   no enzyme is linked to this step in the database
6. gibberellin A19 + 2-oxoglutarate + dioxygen => H+ + gibberellin A17 + succinate + CO2 (EC 1.14.11)
   no enzyme is linked to this step in the database
   follows step 3
7. H+ + gibberellin44 (open lactone form) + 2-oxoglutarate + dioxygen => gibberellin A38 + succinate + CO2 + H2O (EC 1.14.11)
   no enzyme is linked to this step in the database
   follows step 2

Genes (17): PAV_SC0001059.1_G520.1.MK, PAV_SC0000206.1_G230.1.MK, PAV_SC0000206.1_G300.1.BR, PAV_SC0001405.1_G1090.1.MK, PAV_SC0001405.1_G1100.1.MK, PAV_SC0001582.1_G050.1.MK, PAV_SC0000072.1_G640.1.MK, PAV_SC0000800.1_G100.1.BR, PAV_SC0000800.1_G110.1.BR, PAV_SC0000800.1_G120.1.BR, PAV_SC0000800.1_G130.1.BR, PAV_SC0000908.1_G280.1.MK, PAV_SC0001217.1_G030.1.MK, PAV_SC0001405.1_G250.1.MK, PAV_SC0002327.1_G090.1.BR, PAV_SC0002327.1_G100.1.BR, PAV_SC0002327.1_G130.1.BR

Pathway name: gibberellin biosynthesis III (early C-13 hydroxylation)

Identifier: PWY-5035
Pathway class: Gibberellin biosynthesis
Linked pathways: gibberellin A12 -> GA12 biosynthesis
Evidence in the reference record: experimental

Summary (from the reference record of this pathway):
General Information: At the time of this review, 136 fully characterized gibberellins (starting with GA1 [PMID 5638147]) have been identified in more than a hundred vascular plant species, seven bacteria and seven fungi [PMID 11986764]. Of these gibberellins only a few have biological activity. Many of the GAs identified early in the history of the discovery of these hormones are the ones which possess the highest biological activity. These include GA1, GA3, GA4, GA5, GA6 and GA7. GA1 is the most active GA for stem elongation in Zea mays and Pisum sativum, while GA4 is the most active GA in Cucurbitaceae and in Arabidopsis thaliana. GA3 (gibberellic acid), on the other hand, has been identified in more than 40 plants and is the major GA in the fungus Gibberella fujikuroi. GA3 is used commercially to promote seed germination, stem elongation and fruit growth. In Lolium, GA5 and GA6 have been shown to enhance flowering, whilst GA1 and GA4 enhanced stem elongation [PMID 12475622]. Gibberellins are diterpenes which, in higher plants, are synthesized in the plastids from glyceraldehyde-3-phosphate and pyruvate via the isopentenyl diphosphate (IPP). They all have either 19 or 20 carbon units grouped into either four or five ring systems (see C20 skeleton and C19 skeleton, respectively). The fifth ring is a lactone ring. GAs containing a tetracyclic ent-gibberellane structure (C20 skeleton) are called C20-GAs, whereas GAs containing a pentacyclic 20-nor-ent-gibberellane structure (C19 skeleton) are called C19-GAs. C20-GAs do not usually have biological activity but can be metabolized to active C19-GAs (note that not all C19-GAs are bioactive). Gibberellins are believed to be synthesized in young tissues of the shoot and also the developing seed. It is uncertain whether young root tissues also produce gibberellins. There is also some evidence that leaves may be the source of some biosynthesis.Active gibberellins show many physiological effects, each depending on the type of gibberellin present as well as the species of plant. Some of the physiological processes stimulated by gibberellins are: i) stimulation of stem elongation by stimulating cell division and elongation, ii) stimulation of bolting/flowering in response to long days, iii) interruption of seed dormancy in plants requiring stratification or light to induce germination, iv) stimulation of enzyme production (α-amylases) in germinating cereal grains for mobilization of seed reserves, v) induction of maleness in dioecious flowers (sex expression), vi) parthenocarpic (seedless) fruit development, and vii) delay of senescence in leaves and citrus fruits. Certain commercial chemicals which are used to stunt growth do so in part because they block the synthesis of gibberellins. Some of these chemicals are phosphon D, amo-1618, cycocel, ancymidol and paclobutrazol (more inhibitors of GA biosynthesis can be found in ). During active growth, the plant will maintain gibberellin homeostasis by metabolizing most gibberellins by rapid hydroxylation to inactive conjugates. Active gibberellin A3 is degraded much slower which helps to explain the symptoms observed in the disease bakanae caused by the rice pathogen Gibberella fujikuroi. This pathogen produces large amounts of GA3 which it secretes. Inactive conjugates might be stored or translocated via the phloem and xylem before their release (activation) at the proper time and in the proper tissue. This Pathway: GA12, the first true gibberellin is synthesized in plastids (see GA12 biosynthesis). It is then further oxidized in the cytosol to a wide range of gibberellins. Depending on the sequence of hydroxylation at the 3β- and 13-positions, parallel pathways branch from GA12 to the C19-GAs, the number and prevalence of these branch pathways varying from species to species. The presence of the early 13-hydroxylation branch pathway, a pathway originating from GA12 via GA53 and leading to the hydroxylated C19 GA1 has been demonstrated in many species including maize, rice, pea and Arabidopsis thaliana [PMID 10557253, 11117879, 9154988, 7630935]. Enzymes: The reactions of this pathway are catalyzed by 2-oxoglutarate-dependent dioxygenases. The first step of this pathway is performed by a gibberellin 13-hydroxylase which to date has not been identified in any of the plant species studied. This elusive enzyme allows for the conversion of GA12 to GA53. The following enzyme of this pathway, gibberellin 20-oxidase, catalyzes the removal of C-20, thereby forming the C19-skeleton in GA20. This enzyme performs the sequential oxidation of C-20 to the alcohol and aldehyde, followed by the removal of the C atom through formation of the 4, 10-lactone ring. The alcohol intermediate (GA44) must be in its open lactone form (free alcohol) to be catalyzed by the enzyme. It is however extracted from plants in its closed δ-lactone form (GIBBERELLIN-44) which is no longer oxidized by GA20-oxidases. Although it is not certain whether this form occurs naturally in planta or is an artifact of the extraction procedure, it is interesting to note that spinach cell-free extracts contain an enzyme able to catalyze the conversion of the δ-lactone form to its free alcohol form. Additional oxidation reactions leading to the formation of growth-active GAs such as GA1 are performed by gibberellin 3-oxidases which, depending on the species, are varyingly regiospecific.
